# Cytoskeleton organisation > microtubular network > microtubule Tubulin heterodimer formation > gamma-Tubulin Ring Complex (gamma-TuRC) > gamma tubulin component TUG1

Organism: Oryza sativa ssp. indica
Source: MapMan bin assignment (PLAZA 5.0)

Genes assigned to this bin (1):
- OsR498G0509773400.01

Identifier: 20.1.2.1.1
Parent bin: Cytoskeleton organisation > microtubular network > microtubule Tubulin heterodimer formation > gamma-Tubulin Ring Complex (gamma-TuRC)
